Pathway: beta-Lactam resistance - Escherichia coli BL21(DE3)
KEGG pathway ebl01501
Organism: Escherichia coli BL21(DE3) (Prokaryotes > Bacteria > Enterobacteria > Escherichia)
Projected from a reference pathway through KEGG orthologs, so not all of it need apply to this organism.
Class: Human Diseases > Drug resistance: antimicrobial

The beta-lactam antibiotics are the most widely used group of antibiotics, which exert their effect by interfering with the structural crosslinking of peptidoglycans in bacterial cell walls. Over the past decades, a rapid increase in the number of beta-lactam-resistant clinical isolates is observed. Bacterial resistance to beta-lactam antibiotics can be achieved by any of the following strategies: producing inactivating enzymes called beta-lactamases, altering the beta-lactam targets of penicillin-binding proteins (PBPs), reducing transport of beta-lactams into the periplasmic space via changes in porins, and using the mechanisms for exclusion of beta-lactams by way of efflux pumps. Resistance may result from intrinsic properties of organisms, through gene mutations, and through plasmid- and transposon-specified genes.

## Interactions and regulation (reference wiring, genes placed by orthology)
ompF activates beta-Lactam antibiotics.
beta-Lactam antibiotics inhibits mrcA, mrdA, ftsI and the complex of acrB + acrA + tolC/yohGH.
beta-Lactam antibiotics indirectly activates ampG and oppA group (oppA, mppA, oppB, oppC, oppD, oppF).
oppA group indirectly activates nagZ.
ampG indirectly activates nagZ.
ompC activates beta-Lactam antibiotics.
ampC inhibits beta-Lactam antibiotics.

## Genes
nagZ (ECD_01103): beta N-acetyl-glucosaminidase [K01207; EC 3.2.1.52]
ampC (ECD_04022): penicillin-binding protein; beta-lactamase, intrinsically weak [K01467; EC 3.5.2.6]
acrA (ECD_00414): multidrug efflux system [K03585]
ftsI (ECD_00085): transpeptidase involved in septal peptidoglycan synthesis; penicillin-binding protein 3 [K03587; EC 3.4.16.4]
mrcA (ECD_03248): penicillin-binding protein 1a, murein transglycosylase and transpeptidase [K05366; EC 2.4.99.28, 3.4.16.4]
mrdA (ECD_00604): penicillin-binding protein 2, transpeptidase involved in peptidoglycan synthesis [K05515; EC 3.4.16.4]
ampG (ECD_00384): muropeptide transporter [K08218]
ompC (ECD_02142): outer membrane porin protein C [K09475]
ompF (ECD_00933): outer membrane porin 1a (Ia;b;F) [K09476]
oppF (ECD_01221): oligopeptide ABC transporter ATPase [K10823]
tolC (ECD_02907): transport channel [K12340]
oppA (ECD_01217): oligopeptide ABC transporter periplasmic binding protein [K15580]
mppA (ECD_01307): murein tripeptide (L-ala-gamma-D-glutamyl-meso-DAP) transporter subunit [K15580]
oppB (ECD_01218): oligopeptide ABC transporter permease [K15581]
oppC (ECD_01219): oligopeptide ABC transporter permease [K15582]
oppD (ECD_01220): oligopeptide ABC transporter ATPase [K15583]
acrB (ECD_00413): multidrug efflux system protein [K18138]
yohGH (ECD_02068): putative outer membrane protein [K18139]
